Amino acids and related molecules in Actinomadura chibensis NBRC 106107
Subsystem of EMBL GEMs Actinomadura chibensis NBRC 106107, a genome-scale metabolic model of Actinomadura chibensis NBRC 106107. It holds 11 reactions and 8 genes.
The model file names no subsystems; reactions are grouped by the subsystem or pathway that their identifiers have in BiGG, VMH, KEGG or MetaCyc, so a group may be only a fragment of its pathway.

- N2-Acetyl-L-ornithine + H2O => Acetate + L Ornithine in the cytosol. Acetylornithine deacetylase (EC 3.5.1.14, 3.5.1.16), encoded by WP_067903588.1.
- Carbamoyl phosphate + L Ornithine <=> L-Citrulline + H+ + Phosphate in the cytosol. Ornithine carbamoyltransferase (EC 2.1.3.3), encoded by WP_067896086.1.
- 2-Oxoglutarate + L Ornithine => L-Glutamate + L-Glutamate 5-semialdehyde in the cytosol. Ornithine transaminase (EC 2.6.1.13), encoded by WP_067905616.1.
- L-Arginine + H2O => Urea + L Ornithine in the cytosol. Arginase (EC 3.5.3.1), encoded by WP_067904407.1.
- (R)-2,3-Dihydroxy-3-methylpentanoate => H2O + R 2 Oxo 3 methylpentanoate in the cytosol. Dihydroxy acid dehydratase  2 3 dihydroxy 3 methylpentanoate, no gene assigned.
- H2O + L-Isoleucine + NAD+ <=> H+ + NADH + Ammonium + R 2 Oxo 3 methylpentanoate in the cytosol. Isoleucine dehydrogenase (EC 1.4.1.20, 1.4.1.9), encoded by WP_067897419.1.
- Reduced glutathione + H2O <=> Cys-Gly + L-Glutamate in the extracellular space. Gamma glutamyltransferase (EC 3.4.19, 3.4.19.13), encoded by WP_083980259.1.
- H2O + 4-Imidazolone-5-propanoate => N-Formimidoyl-L-glutamate in the cytosol. Imidazolonepropionase (EC 3.5.2, 3.5.2.7), encoded by WP_083980998.1.
- L-Cysteate => CO2 + Taurine in the cytosol. Sulfinoalanine decarboxylase (EC 4.1.1.15, 4.1.1.29), no gene assigned.
- O-Succinyl-L-homoserine + Methanethiol => H+ + L-Methionine + Succinate in the cytosol. O succinylhomoserine lyase  methanethiol (EC 4.2.99.9), no gene assigned.
- L-Cysteine + H2O => H+ + Hydrogen sulfide + Ammonium + Pyruvate in the cytosol. Tryptophanase  L cysteine (EC 4.4.1.1, 4.4.1.28, 4.4.1.8), encoded by WP_067890422.1.